Flp/Tad pili in Caldinitratiruptor microaerophilus JCM 16183

Genome GCF_025999835.1 (Clostridia); 7 of 12 orthologous groups present.

- CpaB, Flp/Tad pilus assembly protein CpaB/RcpC (COG3745): caldi_RS04170 (WP_264843853.1, 222 aa), caldi_RS05005 (WP_264844008.1, 242 aa), caldi_RS05045 (WP_264844016.1, 222 aa), caldi_RS06575 (WP_264844318.1, 251 aa)
- CpaE, Flp/Tad pilus assembly ATPase CpaE/TadZ, contains N-terminal REC/TadZ_N domain (COG4963): caldi_RS05010 (WP_264844009.1, 264 aa)
- CpaF, Flp/Tad pilus assembly ATPase CpaF/TadA (COG4962): caldi_RS04220 (WP_264843863.1, 443 aa), caldi_RS05015 (WP_264844010.1, 412 aa), caldi_RS05080 (WP_264844023.1, 443 aa), caldi_RS06565 (WP_264844316.1, 523 aa)
- Flp, Flp/Tad pilus pilin protein Flp (COG3847): caldi_RS06590 (WP_264844321.1, 70 aa)
- TadB, Flp/Tad pilus assembly platform protein TadB (COG4965): caldi_RS05020 (WP_264844011.1, 310 aa), caldi_RS05075 (WP_264844022.1, 277 aa), caldi_RS06560 (WP_264844315.1, 351 aa)
- TadC, Flp/Tad pilus assembly platform protein TadC (COG2064): caldi_RS05025 (WP_264844012.1, 323 aa), caldi_RS06555 (WP_264844314.1, 305 aa)
- TadD, Flp/Tad pilus assembly pilotin TadD, contains TPR repeats (COG5010): caldi_RS03885 (WP_264843799.1, 546 aa), caldi_RS09820 (WP_264841590.1, 477 aa), caldi_RS14575 (WP_264842480.1, 179 aa)
Not found in this genome: CpaA (COG4960), CpaC (COG4964), RcpB (COG6008), TadE (COG4961), TadF (COG6007)
